Selenocysteinyl-tRNA(Sec) biosynthesis in Sphingomonas ginsenosidimutans

Class: Aminoacyl-tRNA biosynthesis. Proteins placed by automatic annotation (unreviewed entries).

Sub-pathway: L-seryl-tRNA(Sec) from L-serine and tRNA(Sec)
Step 1 of 1: serine--tRNA ligase (EC 6.1.1.11). Genes: serS (COA17_11330, A0A2A4HYH9)
  tRNA(Sec) + L-serine + ATP = L-seryl-tRNA(Sec) + AMP + diphosphate + H(+) [RHEA:42580]
  tRNA(Ser) + L-serine + ATP = L-seryl-tRNA(Ser) + AMP + diphosphate + H(+) [RHEA:12292]
